Photobacterium_phosphoreum_S48_bc43_testmultiplegenomes (TheMEMOLab/SalmonMicrobialGenomeAtlas_SMGA): Biotin metabolism
Organism: Photobacterium phosphoreum
7 reactions and 7 genes.
The model file names no subsystems; reactions are grouped by the subsystem or pathway that their identifiers have in BiGG, VMH, KEGG or MetaCyc, so a group may be only a fragment of its pathway.

1. 6 Carboxyhexanoyl CoA L alanine C carboxyhexanoyltransferase decarboxylating, EC 2.3.1.47
   H+ + L-Alanine + Pimeloyl-CoA => CO2 + CoA + 8-Amino-7-oxononanoate  (cytosol)
   Genes: Photobacterium_phosphoreum_S48_bc43__testmultiplegenomes.RAST.CDS.1505

2. S Adenosyl L methionine 8 amino 7 oxononanoate aminotransferase, EC 2.6.1.62
   S-Adenosyl-L-methionine + 8-Amino-7-oxononanoate <=> S-Adenosyl-4-methylthio-2-oxobutanoate + 7,8-Diaminononanoate  (cytosol)
   Genes: Photobacterium_phosphoreum_S48_bc43__testmultiplegenomes.RAST.CDS.1503

3. 7 8 Diaminononanoate carbon dioxide cyclo ligase, EC 6.3.3.3
   ATP + CO2 + 7,8-Diaminononanoate => 3 H+ + ADP + Phosphate + Dethiobiotin  (cytosol)
   Genes: Photobacterium_phosphoreum_S48_bc43__testmultiplegenomes.RAST.CDS.1507

4. Biotin sulfoxide reductase
   H+ + NADPH + D-biotin d-sulfoxide => H2O + NADP+ + Biotin  (cytosol)
   Genes: Photobacterium_phosphoreum_S48_bc43__testmultiplegenomes.RAST.CDS.2373 or Photobacterium_phosphoreum_S48_bc43__testmultiplegenomes.RAST.CDS.3504

5. biotin CoA ligase AMP forming, EC 6.2.1.11, 6.3.4.10, 6.3.4.11
   ATP + Biotin => Diphosphate + Biotinyl 5 AMP  (cytosol)
   Genes: Photobacterium_phosphoreum_S48_bc43__testmultiplegenomes.RAST.CDS.344

6. Biotinyl 5 AMP apo carboxylase ligase AMP forming, EC 6.3.4.10, 6.3.4.11, 6.3.4.15
   Biotinyl 5 AMP + Apocarboxylase (Lys residue) <=> H+ + AMP + Holocarboxylase (biotin covalent bound to Lys residue of apoC)  (cytosol)
   Genes: Photobacterium_phosphoreum_S48_bc43__testmultiplegenomes.RAST.CDS.344

7. pimelyl acyl carrier protein methyl ester hydrolase, EC 3.1.1.85
   H2O + O-[S-(6-methoxycarbonylhexanoyl)pantetheine-4'-phosphoryl]-L-serine(1-) residue <=> Methanol + 7-Hydroxy-7-oxoheptanoyl-[acyl-carrier protein]  (cytosol)
   Genes: Photobacterium_phosphoreum_S48_bc43__testmultiplegenomes.RAST.CDS.11